Organism: Parafrankia soli. Proteins placed by automatic annotation (unreviewed entries).

Sub-pathway: D-ribose 5-phosphate from beta-D-ribopyranose
Step 2 of 2: ribokinase (EC 2.7.1.15). Genes: rbsK (BBK14_27620, A0A1S1PJ19)
  D-ribose + ATP = D-ribose 5-phosphate + ADP + H(+) [RHEA:13697]

Pathway: D-ribose degradation (carbohydrate metabolism) in Parafrankia soli.
